Activation of NMDA receptors and postsynaptic events

Organism: Bos taurus
Source: Reactome R-BTA-442755; GO: chemical synaptic transmission (GO:0007268)

Inferred computationally, by protein orthology, from the curated human pathway; names of forms and residue numbers follow that pathway's proteins.

References, PMID: 23686171, 20716669, 18616423, 20842175

Parent pathway: Neurotransmitter receptors and postsynaptic signal transmission
Sub-pathways:
- Unblocking of NMDA receptors, glutamate binding and activation (followed by: Post NMDA receptor activation events)
- Post NMDA receptor activation events

Participating genes (sub-pathways included) (26): A0A3Q1M066, A0A3Q1MGB1, A0A3Q1MR28, ACTN2, CAMK2B, CAMK2D, CAMK4, CAMKK1, CAMKK2, CREB1, DLG1, DLG3, DLG4, F6RXS3, GRIA1, GRIA2, NEFL, PRKACA, PRKAR1A, PRKAR1B, PRKAR2A, PRKAR2B, RPS6KA1, RPS6KA2, RPS6KA3, RPS6KA6